A KEGG organism pathway
Organism: Corynebacterium aquilae (Prokaryotes > Bacteria > Actinomycetota > Corynebacterium)
Derived from the reference map by orthology, which does not show that the pathway is active here.

Reaction sequence 1
1. L-Serine <=> O-Acetyl-L-serine. L-Serine + Acetyl-CoA <=> O-Acetyl-L-serine + CoA (R00586, EC 2.3.1.30). Catalysed by serine O-acetyltransferase: CAQU_10310.
2. O-Acetyl-L-serine + Hydrogen sulfide => L-Cysteine. O-Acetyl-L-serine + Hydrogen sulfide <=> L-Cysteine + Acetate (R00897, EC 2.5.1.47). Catalysed by cysteine synthase: CAQU_10300.

Reaction sequence 2 (genes listed for only part of it)
1. L-Aspartate => 4-Phospho-L-aspartate. ATP + L-Aspartate <=> ADP + 4-Phospho-L-aspartate (R00480, EC 2.7.2.4). Catalysed by aspartate kinase: CAQU_00740.
2. 4-Phospho-L-aspartate => L-Aspartate 4-semialdehyde. L-Aspartate 4-semialdehyde + Orthophosphate + NADP+ <=> 4-Phospho-L-aspartate + NADPH + H+ (R02291, EC 1.2.1.11). Catalysed by aspartate-semialdehyde dehydrogenase: CAQU_00755.
3. L-Aspartate 4-semialdehyde <=> L-Homoserine. L-Homoserine + NAD+ <=> L-Aspartate 4-semialdehyde + NADH + H+ (R01773, EC 1.1.1.3). Catalysed by homoserine dehydrogenase: CAQU_05115. Alternatively: L-Homoserine + NADP+ <=> L-Aspartate 4-semialdehyde + NADPH + H+ (R01775, EC 1.1.1.3). Catalysed by homoserine dehydrogenase: CAQU_05115.
4. L-Homoserine <=> O-Succinyl-L-homoserine. Reaction R01777. No gene is listed for this step.
5. O-Succinyl-L-homoserine => L-Cystathionine. Reaction R03260. No gene is listed for this step.
6. From the product of step 3: L-Homoserine => O-Phospho-L-homoserine. ATP + L-Homoserine <=> ADP + O-Phospho-L-homoserine (R01771, EC 2.7.1.39). Catalysed by homoserine kinase: CAQU_05125.
7. O-Phospho-L-homoserine => L-Cystathionine. Reaction R13363. No gene is listed for this step.
8. L-Cystathionine => L-Homocysteine. L-Cystathionine + H2O <=> L-Homocysteine + Ammonia + Pyruvate (R01286, EC 4.4.1.13). Catalysed by cysteine-S-conjugate beta-lyase: CAQU_09185.
9. L-Homocysteine => L-Methionine. 5-Methyltetrahydrofolate + L-Homocysteine <=> Tetrahydrofolate + L-Methionine (R00946, EC 2.1.1.13). Catalysed by 5-methyltetrahydrofolate--homocysteine methyltransferase: CAQU_06395.

Reaction sequence 3 (genes listed for only part of it)
1. L-Methionine => S-Adenosyl-L-methionine. Orthophosphate + Diphosphate + S-Adenosyl-L-methionine <=> ATP + L-Methionine + H2O (R00177, EC 2.5.1.6). Catalysed by S-adenosylmethionine synthetase: CAQU_06825.
2. S-Adenosyl-L-methionine => S-Adenosyl-L-homocysteine. S-Adenosyl-L-methionine + DNA cytosine <=> S-Adenosyl-L-homocysteine + 5-Methylcytosine in DNA (R04858, EC 2.1.1.37). Catalysed by DNA (cytosine-5)-methyltransferase 1: CAQU_09960.
3. S-Adenosyl-L-homocysteine => L-Homocysteine. S-Adenosyl-L-homocysteine + H2O <=> Adenosine + L-Homocysteine (R00192, EC 3.13.2.1). Catalysed by adenosylhomocysteinase: CAQU_02885.
4. L-Serine + L-Homocysteine => L-Cystathionine. Reaction R01290. No gene is listed for this step.

Further reactions
  5'-Methylthioadenosine => S-Methyl-5-thio-D-ribose 1-phosphate. 5'-Methylthioadenosine + Orthophosphate <=> Adenine + S-Methyl-5-thio-D-ribose 1-phosphate (R01402, EC 2.4.2.28). Catalysed by purine-nucleoside/S-methyl-5'-thioadenosine phosphorylase / adenosine deaminase: CAQU_08405.
  Methanethiol => L-Methionine. O-Acetyl-L-homoserine + Methanethiol <=> L-Methionine + Acetate (R00651, EC 2.5.1.49). Catalysed by O-acetylhomoserine (thiol)-lyase: CAQU_02510.
  O-Acetyl-L-homoserine => L-Homocysteine. O-Acetyl-L-homoserine + Hydrogen sulfide <=> L-Homocysteine + Acetate (R01287, EC 2.5.1.49). Catalysed by O-acetylhomoserine (thiol)-lyase: CAQU_02510.
  O-Acetyl-L-homoserine => L-Homocysteine. O-Acetyl-L-homoserine + Thiosulfate + Thioredoxin + H+ <=> L-Homocysteine + Sulfite + Thioredoxin disulfide + Acetate (R02026). Catalysed by O-acetylhomoserine (thiol)-lyase: CAQU_02510.
  2-Oxobutanoate <=> (S)-2-Aminobutanoate. (S)-2-Aminobutanoate + 2-Oxoglutarate <=> 2-Oxobutanoate + L-Glutamate (R10991, EC 2.6.1.42). Catalysed by branched-chain amino acid aminotransferase: CAQU_08670.
  L-Cysteine <=> Pyruvate. L-Cysteine + H2O <=> Hydrogen sulfide + Pyruvate + Ammonia (R00782, EC 4.4.1.13). Catalysed by cysteine-S-conjugate beta-lyase: CAQU_09185.
  Mercaptopyruvate => 3-Mercaptolactate. 3-Mercaptolactate + NAD+ <=> Mercaptopyruvate + NADH + H+ (R03104, EC 1.1.1.27). Catalysed by L-lactate dehydrogenase: ldh (CAQU_12235).
  Mercaptopyruvate => Pyruvate. Mercaptopyruvate + Thioredoxin <=> Hydrogen sulfide + Pyruvate + Thioredoxin disulfide (R03105, EC 2.8.1.2). Catalysed by thiosulfate/3-mercaptopyruvate sulfurtransferase: CAQU_02670, CAQU_06055, CAQU_11385.
  L-Cystine => Thiocysteine. L-Cystine + H2O <=> Pyruvate + Ammonia + Thiocysteine (R02408, EC 4.4.1.13). Catalysed by cysteine-S-conjugate beta-lyase: CAQU_09185.
  L-Serine => Dehydroalanine. L-Serine <=> Dehydroalanine + H2O (R00590, EC 4.3.1.17). Catalysed by L-serine dehydratase: CAQU_03985.
  O-Phospho-L-serine <=> 3-Phosphonooxypyruvate. O-Phospho-L-serine + 2-Oxoglutarate <=> 3-Phosphonooxypyruvate + L-Glutamate (R04173, EC 2.6.1.52). Catalysed by phosphoserine aminotransferase: CAQU_03585.
  3-Phosphonooxypyruvate <=> 3-Phospho-D-glycerate. 3-Phospho-D-glycerate + NAD+ <=> 3-Phosphonooxypyruvate + NADH + H+ (R01513, EC 1.1.1.95). Catalysed by D-3-phosphoglycerate dehydrogenase / 2-oxoglutarate reductase: CAQU_05510.
  O-Phospho-L-serine => L-Cysteine. O-Phospho-L-serine + Hydrogen sulfide <=> L-Cysteine + Orthophosphate (R07274, EC 2.5.1.47). Catalysed by cysteine synthase: CAQU_10300.
  (2R)-3-Sulfolactate <=> 3-Sulfopyruvate. (2R)-3-Sulfolactate + NAD+ <=> 3-Sulfopyruvate + NADH + H+ (R07136, EC 1.1.1.37). Catalysed by malate dehydrogenase: CAQU_09465.

Name of this pathway: Cysteine and methionine metabolism - Corynebacterium aquilae
KEGG pathway caqu00270
Class: Metabolism > Amino acid metabolism

Cysteine and methionine are sulfur-containing amino acids. Cysteine is synthesized from serine through different pathways in different organism groups. In bacteria and plants, cysteine is converted from serine (via acetylserine) by transfer of hydrogen sulfide. In animals, methionine-derived homocysteine is used as sulfur source and its condensation product with serine (cystathionine) is converted to cysteine. Cysteine is metabolized to pyruvate in multiple routes. Methionine is an essential amino acid, which animals cannot synthesize. In bacteria and plants, methionine is synthesized from aspartate. S-Adenosylmethionine (SAM), synthesized from methionine and ATP, is a methyl group donor in many important transfer reactions including DNA methylation for regulation of gene expression. SAM may also be used to regenerate methionine in the methionine salvage pathway.

Modules complete in this genome
  Cysteine biosynthesis, serine => cysteine (M00021)
